A KEGG organism pathway
Organism: Phaeobacter bryozoorum (Prokaryotes > Bacteria > Alphaproteobacteria > Phaeobacter)
Genes are placed on KEGG's reference pathway by orthology. The organism may not use every step.
Only part of this genome's gene assignments is listed here.

[Reactions]
* 3-Indoleacetonitrile => (Indol-3-yl)acetamide. (Indol-3-yl)acetamide <=> 3-Indoleacetonitrile + H2O (R04020, EC 4.2.1.84). Catalysed by nitrile hydratase subunit alpha: nthA (ACEQPH_07365); nitrile hydratase subunit beta: nthB (ACEQPH_07370).
* 2-Oxoadipate => Glutaryl-CoA. 2-Oxoadipate + CoA + NAD+ <=> Glutaryl-CoA + CO2 + NADH + H+ (R01933, EC 1.2.1.-). Catalysed by dihydrolipoyl dehydrogenase: lpdA (ACEQPH_09710), lpdA (ACEQPH_16695); 2-oxoglutarate dehydrogenase E2 component (dihydrolipoamide succinyltransferase): odhB (ACEQPH_16680).

This pathway is Tryptophan metabolism - Phaeobacter bryozoorum.
KEGG pathway pbrz00380
Class: Metabolism > Amino acid metabolism
